# Vitamin digestion and absorption - Molossus molossus (Pallas's mastiff bat)
KEGG pathway mmf04977
Organism: Molossus molossus (Pallas's mastiff bat) (Eukaryotes > Animals > Mammals > Chiroptera)
Derived from the reference map by orthology, which does not show that the pathway is active here.
Class: Organismal Systems > Digestive system

[Interactions and regulation (reference wiring, genes placed by orthology)]
- CUBN binds AMN.
- Cyanocobalamin/Methylcobalamin/Cobamide coenzyme binds the complex of CBLIF + CUBN.
- CBLIF binds Cyanocobalamin/Methylcobalamin/Cobamide coenzyme.
- CBLIF dissociates from Cyanocobalamin/Methylcobalamin/Cobamide coenzyme.
- Cyanocobalamin/Methylcobalamin/Cobamide coenzyme binds MMACHC.
- TCN2 binds Cyanocobalamin/Methylcobalamin/Cobamide coenzyme.
- Retinol binds RBP2.

[Genes]
- LRAT (118615893): lecithin retinol acyltransferase [K00678; EC 2.3.1.135]
- BTD (118633287): biotinidase [K01435; EC 3.5.1.12]
- ABCC1 (118641459): multidrug resistance-associated protein 1 isoform X1 [K05665; EC 7.6.2.3]
- ABCD4 (118635715): lysosomal cobalamin transporter ABCD4 isoform X1 [K05678; EC 7.6.2.8]
- APOA1 (118627592): apolipoprotein A-I [K08757]
- APOA4 (118627591): apolipoprotein A-IV [K08760]
- AWAT2 (118636677): acyl-CoA wax alcohol acyltransferase 2 [K11156; EC 2.3.1.75, 2.3.1.76]
- SCARB1 (118639923): scavenger receptor class B member 1 isoform X1 [K13885]
- 118632241: pancreatic triacylglycerol lipase isoform X1 [K14073; EC 3.1.1.3]
- SLC5A6 (118630878): solute carrier family 5 (sodium-dependent multivitamin transporter), member 6 [K14386]
- APOB (118631001): apolipoprotein B-100 [K14462]
- FOLH1B (118627580): putative N-acetylated-alpha-linked acidic dipeptidase isoform X1 [K14592; EC 3.4.17.21]
- SLC19A1 (118616838): solute carrier family 19 (folate transporter), member 1 [K14609]
- SLC19A3 (118625410): solute carrier family 19 (thiamine transporter), member 2/3 [K14610]
- SLC19A2 (118637334): solute carrier family 19 (thiamine transporter), member 2/3 [K14610]
- SLC23A1 (118615615): solute carrier family 23 (nucleobase transporter), member 1 [K14611]
- 118619951: solute carrier family 23 (nucleobase transporter), member 1 [K14611]
- SLC46A1 (118634809): MFS transporter, PCFT/HCP family, solute carrier family 46 (folate transporter), member 1 [K14613]
- CBLIF (118628506): gastric intrinsic factor [K14615]
- CUBN (118639215): cubilin [K14616]
- LMBRD1 (118621010): lysosomal cobalamin transport escort protein LMBD1 isoform X1 [K14617]
- MMACHC (118626637): cyanocobalamin reductase / alkylcobalamin dealkylase [K14618; EC 1.16.1.6, 2.5.1.151]
- TCN2 (118640014): transcobalamin-2 [K14619]
- SLC52A3 (118619094): riboflavin transporter 2 [K14620]
- PLB1 (118631126): phospholipase B1, membrane-associated [K14621; EC 3.1.1.4, 3.1.1.5]
- RBP2 (118633313): retinol binding protein 2 [K14622]
- AMN (118620337): protein amnionless [K18259]
